Valine, leucine and isoleucine degradation - Pseudosulfitobacter sp. DSM 107133
KEGG pathway psdm00280
Organism: Pseudosulfitobacter sp. DSM 107133
Projected from a reference pathway through KEGG orthologs, so not all of it need apply to this organism.
Only part of this genome's gene assignments is listed here.
Class: Metabolism > Amino acid metabolism

## Propanoyl-CoA metabolism, propanoyl-CoA => succinyl-CoA (module M00741, partly present)
1. Propanoyl-CoA => (S)-Methylmalonyl-CoA. ATP + Propanoyl-CoA + HCO3- <=> ADP + Orthophosphate + (S)-Methylmalonyl-CoA (R01859, EC 6.4.1.3). Catalysed by propionyl-CoA carboxylase alpha subunit: accA1_1 (DSM107133_01074); propionyl-CoA carboxylase beta subunit: pccB_1 (DSM107133_01069).
2. (S)-Methylmalonyl-CoA <=> (R)-Methylmalonyl-CoA. Reaction R02765.
3. (R)-Methylmalonyl-CoA <=> Succinyl-CoA (R00833, EC 5.4.99.2). Catalysed by methylmalonyl-CoA mutase: scpA_2 (DSM107133_01077).

## Further reactions
* 4-Methyl-2-oxopentanoate + Thiamin diphosphate => 3-Methyl-1-hydroxybutyl-ThPP. 4-Methyl-2-oxopentanoate + Thiamin diphosphate <=> 3-Methyl-1-hydroxybutyl-ThPP + CO2 (R07601, EC 1.2.4.4). Catalysed by 2-oxoisovalerate dehydrogenase E1 component subunit alpha: bkdA1 (DSM107133_03980).
* 3-Methyl-1-hydroxybutyl-ThPP + Enzyme N6-(lipoyl)lysine <=> [Dihydrolipoyllysine-residue (2-methylpropanoyl)transferase] S-(3-methylbutanoyl)dihydrolipoyllysine + Thiamin diphosphate (R07602, EC 1.2.4.4). Catalysed by 2-oxoisovalerate dehydrogenase E1 component subunit alpha: bkdA1.
* 3-Methylbutanoyl-CoA => 3-Methylcrotonyl-CoA. 3-Methylbutanoyl-CoA + FAD <=> 3-Methylcrotonyl-CoA + FADH2 (R04095, EC 1.3.8.7). Catalysed by acyl-CoA dehydrogenase: mmgC_1 (DSM107133_00205), mmgC_2 (DSM107133_00521).
* 3-Methylglutaconyl-CoA <=> (S)-3-Hydroxy-3-methylglutaryl-CoA. (S)-3-Hydroxy-3-methylglutaryl-CoA <=> 3-Methylglutaconyl-CoA + H2O (R02085, EC 4.2.1.18). Catalysed by methylglutaconyl-CoA hydratase: echA8_2 (DSM107133_02376).
* 3-Methyl-2-oxobutanoic acid + Thiamin diphosphate => 2-Methyl-1-hydroxypropyl-ThPP. 3-Methyl-2-oxobutanoic acid + Thiamin diphosphate <=> 2-Methyl-1-hydroxypropyl-ThPP + CO2 (R07599, EC 1.2.4.4). Catalysed by 2-oxoisovalerate dehydrogenase E1 component subunit alpha: bkdA1.
* 2-Methyl-1-hydroxypropyl-ThPP + Enzyme N6-(lipoyl)lysine <=> [Dihydrolipoyllysine-residue (2-methylpropanoyl)transferase] S-(2-methylpropanoyl)dihydrolipoyllysine + Thiamin diphosphate (R07600, EC 1.2.4.4). Catalysed by 2-oxoisovalerate dehydrogenase E1 component subunit alpha: bkdA1.
* (S)-3-Methyl-2-oxopentanoic acid + Thiamin diphosphate => 2-Methyl-1-hydroxybutyl-ThPP. (S)-3-Methyl-2-oxopentanoic acid + Thiamin diphosphate <=> 2-Methyl-1-hydroxybutyl-ThPP + CO2 (R07603, EC 1.2.4.4). Catalysed by 2-oxoisovalerate dehydrogenase E1 component subunit alpha: bkdA1.
* Enzyme N6-(lipoyl)lysine + 2-Methyl-1-hydroxybutyl-ThPP => [Dihydrolipoyllysine-residue (2-methylpropanoyl)transferase] S-(2-methylbutanoyl)dihydrolipoyllysine + Thiamin diphosphate. 2-Methyl-1-hydroxybutyl-ThPP + Enzyme N6-(lipoyl)lysine <=> [Dihydrolipoyllysine-residue (2-methylpropanoyl)transferase] S-(2-methylbutanoyl)dihydrolipoyllysine + Thiamin diphosphate (R07604, EC 1.2.4.4). Catalysed by 2-oxoisovalerate dehydrogenase E1 component subunit alpha: bkdA1.
* (S)-2-Methylbutanoyl-CoA => 2-Methylbut-2-enoyl-CoA. (S)-2-Methylbutanoyl-CoA + Acceptor <=> 2-Methylbut-2-enoyl-CoA + Reduced acceptor (R03172, EC 1.3.8.7). Catalysed by acyl-CoA dehydrogenase: mmgC_1, mmgC_2.
* 2-Methylpropanoyl-CoA => 2-Methylprop-2-enoyl-CoA. 2-Methylpropanoyl-CoA + Acceptor <=> 2-Methylprop-2-enoyl-CoA + Reduced acceptor (R02661, EC 1.3.8.7). Catalysed by acyl-CoA dehydrogenase: mmgC_1, mmgC_2.
* (S)-3-Hydroxyisobutyrate <=> (S)-Methylmalonate semialdehyde. (S)-3-Hydroxyisobutyrate + NAD+ <=> (S)-Methylmalonate semialdehyde + NADH + H+ (R05066, EC 1.1.1.31). Catalysed by 3-hydroxyisobutyrate dehydrogenase: mmsB (DSM107133_01607).
* Acetoacetate <=> Acetoacetyl-CoA. Succinyl-CoA + Acetoacetate <=> Succinate + Acetoacetyl-CoA (R00410, EC 2.8.3.5). Catalysed by 3-oxoacid CoA-transferase subunit B: scoB (DSM107133_01361).
* 2-Methyl-3-oxopropanoate => Propanoyl-CoA. 2-Methyl-3-oxopropanoate + CoA + NAD+ <=> Propanoyl-CoA + CO2 + NADH + H+ (R00922, EC 1.2.1.27). Catalysed by malonate-semialdehyde dehydrogenase (acetylating) / methylmalonate-semialdehyde dehydrogenase: bauC (DSM107133_01610).
